L-valine biosynthesis in Rufibacter tibetensis

Class: Amino-acid biosynthesis. Proteins placed by automatic annotation (unreviewed entries).

Sub-pathway: L-valine from pyruvate
Step 1 of 4: acetolactate synthase (EC 2.2.1.6). Genes: DC20_15110 (A0A0P0C4I5), DC20_15105 (A0A0P0CZT1)
  2 pyruvate + H(+) = (2S)-2-acetolactate + CO2 [RHEA:25249]
Step 3 of 4: dihydroxy-acid dehydratase (EC 4.2.1.9). Genes: ilvD (DC20_15100, A0A0N7HWS4)
  (2R,3R)-2,3-dihydroxy-3-methylpentanoate = (S)-3-methyl-2-oxopentanoate + H2O [RHEA:27694]
  (2R)-2,3-dihydroxy-3-methylbutanoate = 3-methyl-2-oxobutanoate + H2O [RHEA:24809]
Step 4 of 4: branched-chain-amino-acid transaminase (EC 2.6.1.42). Genes: DC20_02900 (A0A0P0CMH1)
  L-isoleucine + 2-oxoglutarate = (S)-3-methyl-2-oxopentanoate + L-glutamate [RHEA:24801]
  L-valine + 2-oxoglutarate = 3-methyl-2-oxobutanoate + L-glutamate [RHEA:24813]
  L-leucine + 2-oxoglutarate = 4-methyl-2-oxopentanoate + L-glutamate [RHEA:18321]

Not placed at a step:
Other members. Genes: DC20_15115 (A0A0P0CKH7)
